(R)-pantothenate biosynthesis in Flavobacterium johnsoniae UW101

Class: Cofactor biosynthesis. Proteins placed by automatic annotation (unreviewed entries).

Sub-pathway: beta-alanine from L-aspartate
Step 1 of 1: aspartate 1-decarboxylase (EC 4.1.1.11). Genes: panD (Fjoh_0826, A5FLR1)
  L-aspartate + H(+) = beta-alanine + CO2 [RHEA:19497]

Sub-pathway: (R)-pantothenate from (R)-pantoate and beta-alanine
Step 1 of 1: pantoate--beta-alanine ligase (AMP-forming) (EC 6.3.2.1). Genes: panC (Fjoh_0825, A5FLR0)
  (R)-pantoate + beta-alanine + ATP = (R)-pantothenate + AMP + diphosphate + H(+) [RHEA:10912]
